Folate biosynthesis - Halobellus limi
KEGG pathway hlm00790
Organism: Halobellus limi (Prokaryotes > Archaea > Methanobacteriota > Halobellus)
Genes are placed on KEGG's reference pathway by orthology. The organism may not use every step.
Class: Metabolism > Metabolism of cofactors and vitamins

Molybdenum cofactor biosynthesis, GTP => molybdenum cofactor (module M00880, complete in this genome):
(1) GTP => (8S)-3',8-Cyclo-7,8-dihydroguanosine 5'-triphosphate. GTP + S-Adenosyl-L-methionine + Reduced acceptor <=> (8S)-3',8-Cyclo-7,8-dihydroguanosine 5'-triphosphate + 5'-Deoxyadenosine + L-Methionine + Acceptor (R09394, EC 4.1.99.22). Catalysed by GTP 3',8-cyclase: moaA (DV707_06165).
(2) (8S)-3',8-Cyclo-7,8-dihydroguanosine 5'-triphosphate => Precursor Z. (8S)-3',8-Cyclo-7,8-dihydroguanosine 5'-triphosphate + H2O <=> Precursor Z + Diphosphate (R11372, EC 4.6.1.17). Catalysed by cyclic pyranopterin monophosphate synthase: moaC (DV707_11310).
(3) Precursor Z => Molybdopterin. Precursor Z + 2 Thiocarboxy-[sulfur-carrier protein] <=> Molybdopterin + 2 Sulfur-carrier protein (R09395, EC 2.8.1.12). Catalysed by molybdopterin synthase catalytic subunit: DV707_14525.
(4) Molybdopterin => Adenylated molybdopterin. ATP + Molybdopterin <=> Diphosphate + Adenylated molybdopterin (R09726, EC 2.7.7.75). Catalysed by molybdopterin adenylyltransferase: DV707_05195.
(5) Adenylated molybdopterin => Molybdoenzyme molybdenum cofactor. Adenylated molybdopterin + Molybdate <=> Molybdoenzyme molybdenum cofactor + AMP + H2O (R09735, EC 2.10.1.1). Catalysed by molybdopterin molybdotransferase: DV707_03415, DV707_03420, DV707_10400.

Further reactions:
* 7,8-Dihydroneopterin => 6-(Hydroxymethyl)-7,8-dihydropterin. 7,8-Dihydroneopterin <=> Glycolaldehyde + 6-(Hydroxymethyl)-7,8-dihydropterin (R03504, EC 4.1.2.25). Catalysed by dihydroneopterin aldolase: DV707_13465.
* 6-(Hydroxymethyl)-7,8-dihydropterin => 6-Hydroxymethyl-7,8-dihydropterin diphosphate. ATP + 6-(Hydroxymethyl)-7,8-dihydropterin <=> AMP + 6-Hydroxymethyl-7,8-dihydropterin diphosphate (R03503, EC 2.7.6.3). Catalysed by 2-amino-4-hydroxy-6-hydroxymethyldihydropteridine diphosphokinase: DV707_08180.
* 6-(Hydroxymethyl)-7,8-dihydropterin => Dihydropteroate. 6-(Hydroxymethyl)-7,8-dihydropterin + 4-Aminobenzoate <=> Dihydropteroate + H2O (R03066, EC 2.5.1.15). Catalysed by dihydropteroate synthase: folP (DV707_08175); dihydrofolate synthase / dihydropteroate synthase: folP (DV707_15360).
* 6-Hydroxymethyl-7,8-dihydropterin diphosphate => Dihydropteroate. 6-Hydroxymethyl-7,8-dihydropterin diphosphate + 4-Aminobenzoate <=> Diphosphate + Dihydropteroate (R03067, EC 2.5.1.15). Catalysed by dihydropteroate synthase: folP; dihydrofolate synthase / dihydropteroate synthase: folP.
* Dihydropteroate => Dihydrofolate. ATP + Dihydropteroate + L-Glutamate <=> ADP + Orthophosphate + Dihydrofolate (R02237, EC 6.3.2.12). Catalysed by dihydrofolate synthase / dihydropteroate synthase: folP.
* Dihydrofolate <=> Tetrahydrofolate. Tetrahydrofolate + NAD+ <=> Dihydrofolate + NADH + H+ (R00936, EC 1.5.1.3). Catalysed by dihydrofolate reductase: DV707_10035, DV707_16010.
* Dihydrofolate <=> Tetrahydrofolate. Tetrahydrofolate + NADP+ <=> Dihydrofolate + NADPH + H+ (R00939, EC 1.5.1.3). Catalysed by dihydrofolate reductase: DV707_10035, DV707_16010.
* 7,8-Dihydroneopterin 3'-triphosphate => 6-Carboxy-5,6,7,8-tetrahydropterin. 7,8-Dihydroneopterin 3'-triphosphate + H2O <=> 6-Carboxy-5,6,7,8-tetrahydropterin + Acetaldehyde + Triphosphate (R09959, EC 4.1.2.50). Catalysed by 6-pyruvoyltetrahydropterin/6-carboxytetrahydropterin synthase: DV707_16330.
* 7,8-Dihydroneopterin 3'-triphosphate => 6-Pyruvoyltetrahydropterin. 7,8-Dihydroneopterin 3'-triphosphate <=> 6-Pyruvoyltetrahydropterin + Triphosphate (R04286, EC 4.2.3.12). Catalysed by 6-pyruvoyltetrahydropterin/6-carboxytetrahydropterin synthase: DV707_16330.
* GTP => 7,8-Dihydroneopterin 2',3'-cyclic phosphate. GTP + H2O <=> 7,8-Dihydroneopterin 2',3'-cyclic phosphate + Formate + Diphosphate (R10348, EC 3.5.4.39). Catalysed by GTP cyclohydrolase IV: DV707_03645.
* Dihydrofolate <=> Folate. Dihydrofolate + NAD+ <=> Folate + NADH + H+ (R02235, EC 1.5.1.3). Catalysed by dihydrofolate reductase: DV707_10035, DV707_16010.
* Folate => Tetrahydrofolate. Tetrahydrofolate + 2 NAD+ <=> Folate + 2 NADH + 2 H+ (R00937, EC 1.5.1.3). Catalysed by dihydrofolate reductase: DV707_10035, DV707_16010.
* Folate => Tetrahydrofolate. Tetrahydrofolate + 2 NADP+ <=> Folate + 2 NADPH + 2 H+ (R00940, EC 1.5.1.3). Catalysed by dihydrofolate reductase: DV707_10035, DV707_16010.
* Dihydrofolate <=> Folate. Dihydrofolate + NADP+ <=> Folate + NADPH + H+ (R02236, EC 1.5.1.3). Catalysed by dihydrofolate reductase: DV707_10035, DV707_16010.
* 4a-Hydroxytetrahydrobiopterin => Dihydrobiopterin. 4a-Hydroxytetrahydrobiopterin <=> Dihydrobiopterin + H2O (R04734, EC 4.2.1.96). Catalysed by 4a-hydroxytetrahydrobiopterin dehydratase: DV707_03435.
* 7,8-Dihydrobiopterin => Tetrahydrobiopterin. Tetrahydrobiopterin + NADP+ <=> 7,8-Dihydrobiopterin + NADPH + H+ (R11765, EC 1.5.1.3). Catalysed by dihydrofolate reductase: DV707_10035, DV707_16010.
* Molybdoenzyme molybdenum cofactor => Guanylyl molybdenum cofactor. Molybdoenzyme molybdenum cofactor + GTP <=> Guanylyl molybdenum cofactor + Diphosphate (R11581, EC 2.7.7.77). Catalysed by molybdenum cofactor guanylyltransferase: DV707_15625.
* 5-Phospho-alpha-D-ribose 1-diphosphate + 4-Hydroxybenzoate => 4-(beta-D-Ribofuranosyl)phenol 5'-phosphate. 5-Phospho-alpha-D-ribose 1-diphosphate + 4-Hydroxybenzoate <=> 4-(beta-D-Ribofuranosyl)phenol 5'-phosphate + CO2 + Diphosphate (R11102, EC 2.4.2.54). Catalysed by beta-ribofuranosylaminobenzene 5'-phosphate synthase: DV707_14730.

Modules complete in this genome:
* Molybdenum cofactor biosynthesis, GTP => molybdenum cofactor (M00880)
